Organism: Manihot esculenta
Source: MapMan bin assignment (MapMan store resource 540)

Group-II (37):
LOC110609988, LOC110628600, LOC110604674, LOC110629439, LOC110612781, LOC110622312, LOC110626168, LOC110613688, LOC122724403, manes.01g160500, LOC110614818, LOC110599956, LOC110627848, LOC110621773, LOC110623162, LOC110605636, LOC110628212, LOC110626895, LOC110623412, LOC110625597, LOC110629957, LOC110605165, LOC110617243, LOC110609826, LOC110616597,
LOC110630231, LOC110600740, LOC110629983, LOC110603760, LOC110620431, LOC110620735, LOC110627707, manes.s018900, LOC110628350, LOC110606897, LOC110629905, LOC110615197

Group-III (22):
LOC110614051, LOC110623495, LOC110606002, LOC110605858, LOC110617203, LOC110620202, LOC110608566, LOC110621349, LOC110631257, manes.18g048200, LOC110627021, LOC110629590, LOC110605015, LOC110627293, LOC110622386, LOC110619513, LOC110605749, LOC110620557, LOC110602664, LOC110607210, LOC110616162, LOC110630173

Bifunctional co-chaperone (2):
LOC110628570, LOC110630232

MapMan bin: Protein homeostasis > ubiquitin-proteasome system > ubiquitin-fold protein conjugation > ubiquitin conjugation (ubiquitylation) > ubiquitin-ligase E3 activities > U-Box E3 ligase activities
Identifier: 19.2.2.1.4.2
Parent bin: Protein homeostasis > ubiquitin-proteasome system > ubiquitin-fold protein conjugation > ubiquitin conjugation (ubiquitylation) > ubiquitin-ligase E3 activities
Child terms with annotated genes: Protein homeostasis > ubiquitin-proteasome system > ubiquitin-fold protein conjugation > ubiquitin conjugation (ubiquitylation) > ubiquitin-ligase E3 activities > U-Box E3 ligase activities > group-II ligase (37); Protein homeostasis > ubiquitin-proteasome system > ubiquitin-fold protein conjugation > ubiquitin conjugation (ubiquitylation) > ubiquitin-ligase E3 activities > U-Box E3 ligase activities > group-III ligase (22); Protein homeostasis > ubiquitin-proteasome system > ubiquitin-fold protein conjugation > ubiquitin conjugation (ubiquitylation) > ubiquitin-ligase E3 activities > U-Box E3 ligase activities > bifunctional co-chaperone and E3 ubiquitin ligase (CHIP) (2)
